3,4-dihydroxybenzoate biosynthesis in Colletotrichum fioriniae PJ7

Class: Aromatic compound metabolism. Proteins placed by automatic annotation (unreviewed entries).

Sub-pathway: 3,4-dihydroxybenzoate from 3-dehydroquinate
Step 1 of 2: 3-dehydroquinate dehydratase (EC 4.2.1.10). Genes: qutE (CFIO01_01554, A0A010QUF9)
  3-dehydroquinate = 3-dehydroshikimate + H2O [RHEA:21096]
